NAD(+) biosynthesis in Bradyrhizobium macuxiense

Class: Cofactor biosynthesis. Proteins placed by automatic annotation (unreviewed entries).

Sub-pathway: iminoaspartate from L-aspartate (dehydrogenase route)
Step 1 of 1: aspartate dehydrogenase (EC 1.4.1.21). Genes: nadX (FBZ93_102708, A0A560MGB1)
  L-aspartate + NADP(+) + H2O = oxaloacetate + NH4(+) + NADPH + H(+) [RHEA:11784]
  L-aspartate + NAD(+) + H2O = oxaloacetate + NH4(+) + NADH + H(+) [RHEA:11788]
Step 1 of 1: aspartate dehydrogenase (EC 1.4.1.21). Genes: nadX (AS156_11440, A0A120FL57)
  L-aspartate + NAD(+) + H2O = oxaloacetate + NH4(+) + NADH + H(+) [RHEA:11788]
  L-aspartate + NADP(+) + H2O = oxaloacetate + NH4(+) + NADPH + H(+) [RHEA:11784]

Sub-pathway: iminoaspartate from L-aspartate (oxidase route)
Step 1 of 1: L-aspartate oxidase (EC 1.4.3.16). Genes: AS156_21300 (A0A109JDL4), FBZ93_103319 (A0A560MED9)
  L-aspartate + O2 = iminosuccinate + H2O2 [RHEA:25876]

Sub-pathway: nicotinate D-ribonucleotide from nicotinate
Step 1 of 1: nicotinate phosphoribosyltransferase (EC 6.3.4.21). Genes: pncB (AS156_24800, A0A109J709), pncB (FBZ93_102535, A0A560MFW6)
  5-phospho-alpha-D-ribose 1-diphosphate + nicotinate + ATP + H2O = nicotinate beta-D-ribonucleotide + ADP + phosphate + diphosphate [RHEA:36163]

Sub-pathway: quinolinate from L-kynurenine
Step 2 of 3: kynureninase (EC 3.7.1.3). Genes: kynU (FBZ93_101362, A0A560MIC0)
  3-hydroxy-L-kynurenine + H2O = 3-hydroxyanthranilate + L-alanine + H(+) [RHEA:25143]
  L-kynurenine + H2O = anthranilate + L-alanine + H(+) [RHEA:16813]

Sub-pathway: quinolinate from iminoaspartate
Step 1 of 1: quinolinate synthase (EC 2.5.1.72). Genes: nadA (AS156_21305, A0A109JDI9), nadA (FBZ93_103320, A0A560MCF6)
  iminosuccinate + dihydroxyacetone phosphate = quinolinate + phosphate + 2 H2O + H(+) [RHEA:25888]

Sub-pathway: nicotinate D-ribonucleotide from quinolinate
Step 1 of 1: nicotinate-nucleotide diphosphorylase (carboxylating) (EC 2.4.2.19). Genes: AS156_21295 (A0A109JDJ5), FBZ93_103318 (A0A560MCH7)
  nicotinate beta-D-ribonucleotide + CO2 + diphosphate = quinolinate + 5-phospho-alpha-D-ribose 1-diphosphate + 2 H(+) [RHEA:12733]

Sub-pathway: deamido-NAD(+) from nicotinate D-ribonucleotide
Step 1 of 1: nicotinate-nucleotide adenylyltransferase (EC 2.7.7.18). Genes: nadD (AS156_23985, A0A120FH03), nadD (FBZ93_110248, A0A560LEB4)
  nicotinate beta-D-ribonucleotide + ATP + H(+) = deamido-NAD(+) + diphosphate [RHEA:22860]

Sub-pathway: NAD(+) from deamido-NAD(+) (L-Gln route)
Step 1 of 1: NAD(+) synthase (glutamine-hydrolyzing) (EC 6.3.5.1). Genes: nadE (AS156_13640, A0A109JL84), nadE (FBZ93_101748, A0A560MJB2)
  deamido-NAD(+) + L-glutamine + ATP + H2O = L-glutamate + AMP + diphosphate + NAD(+) + H(+) [RHEA:24384]
